Organism: Calidithermus terrae. Proteins placed by automatic annotation (unreviewed entries).

Sub-pathway: UMP from uracil
Step 1 of 1: uracil phosphoribosyltransferase (EC 2.4.2.9). Genes: upp (Mterra_01858, A0A399EP78)
  UMP + diphosphate = 5-phospho-alpha-D-ribose 1-diphosphate + uracil [RHEA:13017]

Sub-pathway: UMP from uridine
Step 1 of 1: uridine/cytidine kinase (EC 2.7.1.48). Genes: udk (Mterra_03041, A0A399EF60)
  uridine + ATP = UMP + ADP + H(+) [RHEA:16825]
  cytidine + ATP = CMP + ADP + H(+) [RHEA:24674]

Pathway: UMP biosynthesis via salvage pathway (pyrimidine metabolism) in Calidithermus terrae.
